AGORA2 Staphylococcus intermedius NCTC 11048: Fatty acid synthesis
Organism: Staphylococcus intermedius NCTC 11048
111 reactions and 8 genes.

1. 2-methylpropionyl-ACPmalonyl-[acyl-carrier-protein] C-acyltransferase (decarboxylating), EC 2.3.1.41
   2-methylpropionyl-ACP,isobutyryl-ACP + H+ + Malonyl-[acyl-carrier protein] -> 4-methyl-3-oxo-pentanoyl-ACP + acyl carrier protein + CO2  (cytosol)
   Genes: SINT_RS00680 and SINT_RS00675

2. 4-methyl-3-oxo-pentanoyl-ACPNADP+ oxidoreductase, EC 1.1.1.100
   4-methyl-3-oxo-pentanoyl-ACP + H+ + NADPH <-> 4-methyl-3-hydroxy-pentanoyl-ACP + NADP+  (cytosol)
   Genes: SINT_RS09640

3. 3-methylbutanoyl-ACPmalonyl-[acyl-carrier-protein] C-acyltransferase (decarboxylating), EC 2.3.1.41
   3-methylbutanoyl-ACP,isovaleryl-ACP + H+ + Malonyl-[acyl-carrier protein] -> 5-methyl-3-oxo-hexanoyl-ACP + acyl carrier protein + CO2  (cytosol)
   Genes: SINT_RS00680 and SINT_RS00675

4. 5-methyl-3-oxo-hexanoyl-ACPNADP+ oxidoreductase, EC 1.1.1.100
   5-methyl-3-oxo-hexanoyl-ACP + H+ + NADPH <-> 5-methyl-3-hydroxy-hexanoyl-ACP + NADP+  (cytosol)
   Genes: SINT_RS09640

5. 5-methyl-3-hydroxy-hexanoyl-ACP hydro-lyase, EC 4.2.1.59
   5-methyl-3-hydroxy-hexanoyl-ACP -> 5-methyl-trans-hex-2-enoyl-ACP + H2O  (cytosol)

6. 5-methyl-trans-hex-2-enoyl-ACPNAD+ oxidoreductase (A-specific), EC 1.3.1.9
   5-methyl-trans-hex-2-enoyl-ACP + H+ + NADH -> 5-methyl-hexanoyl-ACP + NAD+  (cytosol)
   Genes: SINT_RS00560

7. 5-methyl-hexanoyl-ACPmalonyl-[acyl-carrier-protein] C-acyltransferase (decarboxylating), EC 2.3.1.41
   5-methyl-hexanoyl-ACP + H+ + Malonyl-[acyl-carrier protein] -> 7-methyl-3-oxo-octanoyl-ACP + acyl carrier protein + CO2  (cytosol)
   Genes: SINT_RS00680 and SINT_RS00675

8. 7-methyl-3-oxo-octanoyl-ACPNADP+ oxidoreductase, EC 1.1.1.100
   7-methyl-3-oxo-octanoyl-ACP + H+ + NADPH <-> 7-methyl-3-hydroxy-octanoyl-ACP + NADP+  (cytosol)
   Genes: SINT_RS09640

9. 7-methyl-3-hydroxy-octanoyl-ACP hydro-lyase, EC 4.2.1.59
   7-methyl-3-hydroxy-octanoyl-ACP -> 7-methyl-trans-oct-2-enoyl-ACP + H2O  (cytosol)

10. 7-methyl-trans-oct-2-enoyl-ACPNAD+ oxidoreductase (A-specific), EC 1.3.1.9
   7-methyl-trans-oct-2-enoyl-ACP + H+ + NADH -> 7-methyl-octanoyl-ACP + NAD+  (cytosol)
   Genes: SINT_RS00560

11. 7-methyl-octanoyl-ACPmalonyl-[acyl-carrier-protein] C-acyltransferase (decarboxylating), EC 2.3.1.41
   7-methyl-octanoyl-ACP + H+ + Malonyl-[acyl-carrier protein] -> 9-methyl-3-oxo-decanoyl-ACP + acyl carrier protein + CO2  (cytosol)
   Genes: SINT_RS00675 and SINT_RS00680

12. 9-methyl-3-oxo-decanoyl-ACPNADP+ oxidoreductase, EC 1.1.1.100
   9-methyl-3-oxo-decanoyl-ACP + H+ + NADPH <-> 9-methyl-3-hydroxy-decanoyl-ACP + NADP+  (cytosol)
   Genes: SINT_RS09640

13. 9-methyl-3-hydroxy-decanoyl-ACP hydro-lyase, EC 4.2.1.59
   9-methyl-3-hydroxy-decanoyl-ACP -> 9-methyl-trans-dec-2-enoyl-ACP + H2O  (cytosol)

14. 9-methyl-trans-dec-2-enoyl-ACPNAD+ oxidoreductase (A-specific), EC 1.3.1.9
   9-methyl-trans-dec-2-enoyl-ACP + H+ + NADH -> 9-methyl-decanoyl-ACP + NAD+  (cytosol)
   Genes: SINT_RS00560

15. 9-methyl-decanoyl-ACPmalonyl-[acyl-carrier-protein] C-acyltransferase (decarboxylating), EC 2.3.1.41
   9-methyl-decanoyl-ACP + H+ + Malonyl-[acyl-carrier protein] -> 11-methyl-3-oxo-dodecanoyl-ACP + acyl carrier protein + CO2  (cytosol)
   Genes: SINT_RS00680 and SINT_RS00675

16. 11-methyl-3-oxo-dodecanoyl-ACPNADP+ oxidoreductase, EC 1.1.1.100
   11-methyl-3-oxo-dodecanoyl-ACP + H+ + NADPH <-> 11-methyl-3-hydroxy-dodecanoyl-ACP + NADP+  (cytosol)
   Genes: SINT_RS09640

17. 11-methyl-3-hydroxy-dodecanoyl-ACP hydro-lyase, EC 4.2.1.59
   11-methyl-3-hydroxy-dodecanoyl-ACP -> 11-methyl-trans-dodec-2-enoyl-ACP + H2O  (cytosol)

18. 11-methyl-trans-dodec-2-enoyl-ACPNAD+ oxidoreductase (A-specific), EC 1.3.1.9
   11-methyl-trans-dodec-2-enoyl-ACP + H+ + NADH -> 11-methyl-dodecanoyl-ACP + NAD+  (cytosol)
   Genes: SINT_RS00560

19. 11-methyl-dodecanoyl-ACPmalonyl-[acyl-carrier-protein] C-acyltransferase (decarboxylating), EC 2.3.1.41
   11-methyl-dodecanoyl-ACP + H+ + Malonyl-[acyl-carrier protein] -> 13-methyl-3-oxo-tetra-decanoyl-ACP + acyl carrier protein + CO2  (cytosol)
   Genes: SINT_RS00675 and SINT_RS00680

20. 13-methyl-3-oxo-tetra-decanoyl-ACPNADP+ oxidoreductase, EC 1.1.1.100
   13-methyl-3-oxo-tetra-decanoyl-ACP + H+ + NADPH <-> 13-methyl-3-hydroxy-tetra-decanoyl-ACP + NADP+  (cytosol)
   Genes: SINT_RS09640

21. 13-methyl-3-hydroxy-tetra-decanoyl-ACP hydro-lyase, EC 4.2.1.59
   13-methyl-3-hydroxy-tetra-decanoyl-ACP -> 13-methyl-trans-tetra-dec-2-enoyl-ACP + H2O  (cytosol)

22. 13-methyl-trans-tetra-dec-2-enoyl-ACPNAD+ oxidoreductase (A-specific), EC 1.3.1.9
   13-methyl-trans-tetra-dec-2-enoyl-ACP + H+ + NADH -> 13-methyl-tetra-decanoyl-ACP + NAD+  (cytosol)
   Genes: SINT_RS00560

23. 13-methyl-tetra-decanoyl-ACPmalonyl-[acyl-carrier-protein] C-acyltransferase (decarboxylating), EC 2.3.1.41
   13-methyl-tetra-decanoyl-ACP + H+ + Malonyl-[acyl-carrier protein] -> 15-methyl-3-oxo-hexa-decanoyl-ACP + acyl carrier protein + CO2  (cytosol)
   Genes: SINT_RS00675 and SINT_RS00680

24. 15-methyl-3-oxo-hexa-decanoyl-ACPNADP+ oxidoreductase, EC 1.1.1.100
   15-methyl-3-oxo-hexa-decanoyl-ACP + H+ + NADPH <-> 15-methyl-3-hydroxy-hexa-decanoyl-ACP + NADP+  (cytosol)
   Genes: SINT_RS09640

25. 15-methyl-3-hydroxy-hexa-decanoyl-ACP hydro-lyase, EC 4.2.1.59
   15-methyl-3-hydroxy-hexa-decanoyl-ACP -> 15-methyl-trans-hexa-dec-2-enoyl-ACP + H2O  (cytosol)

26. 15-methyl-trans-hexa-dec-2-enoyl-ACPNAD+ oxidoreductase (A-specific), EC 1.3.1.9
   15-methyl-trans-hexa-dec-2-enoyl-ACP + H+ + NADH -> 15-methyl-hexa-decanoyl-ACP + NAD+  (cytosol)
   Genes: SINT_RS00560

27. 4-methyl-3-oxo-hexanoyl-ACPmalonyl-[acyl-carrier-protein] C-acyltransferase (decarboxylating), EC 2.3.1.41
   2-methylbutanoyl-ACP,2-methylbutyryl-ACP + H+ + Malonyl-[acyl-carrier protein] -> 4-methyl-3-oxo-hexanoyl-ACP + acyl carrier protein + CO2  (cytosol)
   Genes: SINT_RS00675 and SINT_RS00680

28. 4-methyl-3-oxo-hexanoyl-ACPNADP+ oxidoreductase, EC 1.1.1.100
   4-methyl-3-oxo-hexanoyl-ACP + H+ + NADPH <-> 4-methyl-3-hydroxy-hexanoyl-ACP + NADP+  (cytosol)
   Genes: SINT_RS09640

29. 4-methyl-3-hydroxy-hexanoyl-ACP hydro-lyase, EC 4.2.1.59
   4-methyl-3-hydroxy-hexanoyl-ACP -> 4-methyl-trans-hex-2-enoyl-ACP + H2O  (cytosol)

30. 4-methyl-trans-hex-2-enoyl-ACPNAD+ oxidoreductase (A-specific), EC 1.3.1.9
   4-methyl-trans-hex-2-enoyl-ACP + H+ + NADH -> 4-methyl-hexanoyl-ACP + NAD+  (cytosol)
   Genes: SINT_RS00560

31. 4-methyl-hexanoyl-ACPmalonyl-[acyl-carrier-protein] C-acyltransferase (decarboxylating), EC 2.3.1.41
   4-methyl-hexanoyl-ACP + H+ + Malonyl-[acyl-carrier protein] -> 6-methyl-3-oxo-octanoyl-ACP + acyl carrier protein + CO2  (cytosol)
   Genes: SINT_RS00675 and SINT_RS00680

32. 6-methyl-3-oxo-octanoyl-ACPNADP+ oxidoreductase, EC 1.1.1.100
   6-methyl-3-oxo-octanoyl-ACP + H+ + NADPH <-> 6-methyl-3-hydroxy-octanoyl-ACP + NADP+  (cytosol)
   Genes: SINT_RS09640

33. 6-methyl-3-hydroxy-octanoyl-ACP hydro-lyase, EC 4.2.1.59
   6-methyl-3-hydroxy-octanoyl-ACP -> 6-methyl-trans-oct-2-enoyl-ACP + H2O  (cytosol)

34. 6-methyl-trans-oct-2-enoyl-ACPNAD+ oxidoreductase (A-specific), EC 1.3.1.9
   6-methyl-trans-oct-2-enoyl-ACP + H+ + NADH -> 6-methyl-octanoyl-ACP + NAD+  (cytosol)
   Genes: SINT_RS00560

35. 6-methyl-octanoyl-ACPmalonyl-[acyl-carrier-protein] C-acyltransferase (decarboxylating), EC 2.3.1.41
   6-methyl-octanoyl-ACP + H+ + Malonyl-[acyl-carrier protein] -> 8-methyl-3-oxo-decanoyl-ACP + acyl carrier protein + CO2  (cytosol)
   Genes: SINT_RS00675 and SINT_RS00680

36. 8-methyl-3-oxo-decanoyl-ACPNADP+ oxidoreductase, EC 1.1.1.100
   8-methyl-3-oxo-decanoyl-ACP + H+ + NADPH <-> 8-methyl-3-hydroxy-decanoyl-ACP + NADP+  (cytosol)
   Genes: SINT_RS09640

37. 8-methyl-3-hydroxy-decanoyl-ACP hydro-lyase, EC 4.2.1.59
   8-methyl-3-hydroxy-decanoyl-ACP -> 8-methyl-trans-dec-2-enoyl-ACP + H2O  (cytosol)

38. 8-methyl-trans-dec-2-enoyl-ACPNAD+ oxidoreductase (A-specific), EC 1.3.1.9
   8-methyl-trans-dec-2-enoyl-ACP + H+ + NADH -> 8-methyl-decanoyl-ACP + NAD+  (cytosol)
   Genes: SINT_RS00560

39. 8-methyl-decanoyl-ACPmalonyl-[acyl-carrier-protein] C-acyltransferase (decarboxylating), EC 2.3.1.41
   8-methyl-decanoyl-ACP + H+ + Malonyl-[acyl-carrier protein] -> 10-methyl-3-oxo-dodecanoyl-ACP + acyl carrier protein + CO2  (cytosol)
   Genes: SINT_RS00680 and SINT_RS00675

40. 10-methyl-3-oxo-dodecanoyl-ACPNADP+ oxidoreductase, EC 1.1.1.100
   10-methyl-3-oxo-dodecanoyl-ACP + H+ + NADPH <-> 10-methyl-3-hydroxy-dodecanoyl-ACP + NADP+  (cytosol)
   Genes: SINT_RS09640

41. 10-methyl-3-hydroxy-dodecanoyl-ACP hydro-lyase, EC 4.2.1.59
   10-methyl-3-hydroxy-dodecanoyl-ACP -> 10-methyl-trans-dodec-2-enoyl-ACP + H2O  (cytosol)

42. 10-methyl-trans-dodec-2-enoyl-ACPNAD+ oxidoreductase (A-specific), EC 1.3.1.9
   10-methyl-trans-dodec-2-enoyl-ACP + H+ + NADH -> 10-methyl-dodecanoyl-ACP + NAD+  (cytosol)
   Genes: SINT_RS00560

43. 10-methyl-dodecanoyl-ACPmalonyl-[acyl-carrier-protein] C-acyltransferase (decarboxylating), EC 2.3.1.41
   10-methyl-dodecanoyl-ACP + H+ + Malonyl-[acyl-carrier protein] -> 12-methyl-3-oxo-tetra-decanoyl-ACP + acyl carrier protein + CO2  (cytosol)
   Genes: SINT_RS00675 and SINT_RS00680

44. 12-methyl-3-oxo-tetra-decanoyl-ACPNADP+ oxidoreductase, EC 1.1.1.100
   12-methyl-3-oxo-tetra-decanoyl-ACP + H+ + NADPH <-> 12-methyl-3-hydroxy-tetra-decanoyl-ACP + NADP+  (cytosol)
   Genes: SINT_RS09640

45. 12-methyl-3-hydroxy-tetra-decanoyl-ACP hydro-lyase, EC 4.2.1.59
   12-methyl-3-hydroxy-tetra-decanoyl-ACP -> 12-methyl-trans-tetra-dec-2-enoyl-ACP + H2O  (cytosol)

46. 12-methyl-trans-tetra-dec-2-enoyl-ACPNAD+ oxidoreductase (A-specific), EC 1.3.1.9
   12-methyl-trans-tetra-dec-2-enoyl-ACP + H+ + NADH -> 12-methyl-tetra-decanoyl-ACP + NAD+  (cytosol)
   Genes: SINT_RS00560

47. 12-methyl-tetra-decanoyl-ACPmalonyl-[acyl-carrier-protein] C-acyltransferase (decarboxylating), EC 2.3.1.41
   12-methyl-tetra-decanoyl-ACP + H+ + Malonyl-[acyl-carrier protein] -> 14-methyl-3-oxo-hexa-decanoyl-ACP + acyl carrier protein + CO2  (cytosol)
   Genes: SINT_RS00680 and SINT_RS00675

48. 14-methyl-3-oxo-hexa-decanoyl-ACPNADP+ oxidoreductase, EC 1.1.1.100
   14-methyl-3-oxo-hexa-decanoyl-ACP + H+ + NADPH <-> 14-methyl-3-hydroxy-hexa-decanoyl-ACP + NADP+  (cytosol)
   Genes: SINT_RS09640

49. 14-methyl-3-hydroxy-hexa-decanoyl-ACP hydro-lyase, EC 4.2.1.59
   14-methyl-3-hydroxy-hexa-decanoyl-ACP -> 14-methyl-trans-hexa-dec-2-enoyl-ACP + H2O  (cytosol)

50. 14-methyl-trans-hexa-dec-2-enoyl-ACPNAD+ oxidoreductase (A-specific), EC 1.3.1.9
   14-methyl-trans-hexa-dec-2-enoyl-ACP + H+ + NADH -> 14-methyl-hexa-decanoyl-ACP + NAD+  (cytosol)
   Genes: SINT_RS00560

51. enoyl-[acyl-carrier-protein] reductase (NADH) (n-C10:0), EC 1.3.1.9
   H+ + NADH + trans-Dec-2-enoyl-[acyl-carrier protein] -> Decanoyl-ACP (n-C10:0ACP) + NAD+  (cytosol)
   Genes: SINT_RS00560

52. 3-oxoacyl-[acyl-carrier-protein] synthase (n-C12:0), EC 2.3.1.41
   Decanoyl-ACP (n-C10:0ACP) + H+ + Malonyl-[acyl-carrier protein] -> 3-Oxododecanoyl-[acyl-carrier protein] + acyl carrier protein + CO2  (cytosol)
   Genes: SINT_RS00675 and SINT_RS00680

53. 3-oxoacyl-[acyl-carrier-protein] reductase (n-C12:0), EC 1.1.1.100
   3-Oxododecanoyl-[acyl-carrier protein] + H+ + NADPH <-> (R)-3-Hydroxydodecanoyl-[acyl-carrier protein] + NADP+  (cytosol)
   Genes: SINT_RS09640

54. 10-methyl-trans-undec-2-enoyl-ACPNAD+ oxidoreductase (A-specific), EC 1.3.1.9
   10-methyl-trans-undec-2-enoyl-ACP + H+ + NADH -> 10-methyl-undecanoyl-ACP + NAD+  (cytosol)
   Genes: SINT_RS00560

55. 10-methyl-undecanoyl-ACPmalonyl-[acyl-carrier-protein] C-acyltransferase (decarboxylating), EC 2.3.1.41
   10-methyl-undecanoyl-ACP + H+ + Malonyl-[acyl-carrier protein] -> 12-methyl-3-oxo-tridecanoyl-ACP + acyl carrier protein + CO2  (cytosol)
   Genes: SINT_RS00680 and SINT_RS00675

56. 12-methyl-3-oxo-tridecanoyl-ACPNADP+ oxidoreductase, EC 1.1.1.100
   12-methyl-3-oxo-tridecanoyl-ACP + H+ + NADPH <-> 12-methyl-3-hydroxy-tridecanoyl-ACP + NADP+  (cytosol)
   Genes: SINT_RS09640

57. enoyl-[acyl-carrier-protein] reductase (NADH) (n-C12:0), EC 1.3.1.9
   H+ + NADH + trans-Dodec-2-enoyl-[acyl-carrier protein] -> Dodecanoyl-ACP (n-C12:0ACP) + NAD+  (cytosol)
   Genes: SINT_RS00560

58. 3-oxoacyl-[acyl-carrier-protein] synthase (n-C14:0), EC 2.3.1.41
   Dodecanoyl-ACP (n-C12:0ACP) + H+ + Malonyl-[acyl-carrier protein] -> 3-Oxotetradecanoyl-[acyl-carrier protein] + acyl carrier protein + CO2  (cytosol)
   Genes: SINT_RS00680 and SINT_RS00675

59. 3-oxoacyl-[acyl-carrier-protein] reductase (n-C14:0), EC 1.1.1.100
   3-Oxotetradecanoyl-[acyl-carrier protein] + H+ + NADPH <-> (R)-3-Hydroxytetradecanoyl-[acyl-carrier protein] + NADP+  (cytosol)
   Genes: SINT_RS09640

60. 12-methyl-trans-tridec-2-enoyl-ACPNAD+ oxidoreductase (A-specific), EC 1.3.1.9
   12-methyl-trans-tridec-2-enoyl-ACP + H+ + NADH -> 12-methyl-tridecanoyl-ACP + NAD+  (cytosol)
   Genes: SINT_RS00560

61. 12-methyl-tridecanoyl-ACPmalonyl-[acyl-carrier-protein] C-acyltransferase (decarboxylating), EC 2.3.1.41
   12-methyl-tridecanoyl-ACP + H+ + Malonyl-[acyl-carrier protein] -> 14-methyl-3-oxo-pentadecanoyl-ACP + acyl carrier protein + CO2  (cytosol)
   Genes: SINT_RS00680 and SINT_RS00675

62. 14-methyl-3-oxo-pentadecanoyl-ACPNADP+ oxidoreductase, EC 1.1.1.100
   14-methyl-3-oxo-pentadecanoyl-ACP + H+ + NADPH <-> 14-methyl-3-hydroxy-pentadecanoyl-ACP + NADP+  (cytosol)
   Genes: SINT_RS09640

63. enoyl-[acyl-carrier-protein] reductase (NADH) (n-C14:0), EC 1.3.1.9
   H+ + NADH + trans-Tetradec-2-enoyl-[acyl-carrier protein] -> Myristoyl-ACP (n-C14:0ACP) + NAD+  (cytosol)
   Genes: SINT_RS00560

64. 3-oxoacyl-[acyl-carrier-protein] synthase (n-C16:0), EC 2.3.1.41
   H+ + Malonyl-[acyl-carrier protein] + Myristoyl-ACP (n-C14:0ACP) -> 3-Oxohexadecanoyl-[acyl-carrier protein] + acyl carrier protein + CO2  (cytosol)
   Genes: SINT_RS00675 and SINT_RS00680

65. 3-oxoacyl-[acyl-carrier-protein] reductase (n-C16:0), EC 1.1.1.100
   3-Oxohexadecanoyl-[acyl-carrier protein] + H+ + NADPH <-> R-3-hydroxypalmitoyl-[acyl-carrier protein] + NADP+  (cytosol)
   Genes: SINT_RS09640

66. 14-methyl-trans-pentadec-2-enoyl-ACPNAD+ oxidoreductase (A-specific), EC 1.3.1.9
   14-methyl-trans-pentadec-2-enoyl-ACP + H+ + NADH -> 14-methyl-pentadecanoyl-ACP + NAD+  (cytosol)
   Genes: SINT_RS00560

67. enoyl-[acyl-carrier-protein] reductase (NADH) (n-C16:0), EC 1.3.1.9
   H+ + NADH + trans-Hexadec-2-enoyl-[acyl-carrier protein] -> NAD+ + Palmitoyl-ACP (n-C16:0ACP)  (cytosol)
   Genes: SINT_RS00560

68. 3-oxoacyl-[acyl-carrier-protein] synthase (n-C18:0), EC 2.3.1.41
   H+ + Malonyl-[acyl-carrier protein] + Palmitoyl-ACP (n-C16:0ACP) -> 3-Oxooctadecanoyl-[acyl-carrier protein] + acyl carrier protein + CO2  (cytosol)
   Genes: SINT_RS00675 and SINT_RS00680

69. 3-oxoacyl-[acyl-carrier-protein] reductase (n-C18:0), EC 1.1.1.100
   3-Oxooctadecanoyl-[acyl-carrier protein] + H+ + NADPH <-> (R)-3-Hydroxyoctadecanoyl-[acyl-carrier protein] + NADP+  (cytosol)
   Genes: SINT_RS09640

70. enoyl-[acyl-carrier-protein] reductase (NADH) (n-C18:0), EC 1.3.1.9
   H+ + NADH + trans-octadec-2-enoyl-[acyl-carrier protein] -> NAD+ + Octadecanoyl-ACP (n-C18:0ACP)  (cytosol)
   Genes: SINT_RS00560

71. enoyl-[acyl-carrier-protein] reductase (NADH) (n-C4:0), EC 1.3.1.9
   But-2-enoyl-[acyl-carrier protein] + H+ + NADH -> Butyryl-ACP (n-C4:0ACP) + NAD+  (cytosol)
   Genes: SINT_RS00560

72. 3-oxoacyl-[acyl-carrier-protein] synthase (n-C6:0), EC 2.3.1.41
   Butyryl-ACP (n-C4:0ACP) + H+ + Malonyl-[acyl-carrier protein] -> 3-Oxohexanoyl-[acyl-carrier protein] + acyl carrier protein + CO2  (cytosol)
   Genes: SINT_RS00675 and SINT_RS00680

73. 3-oxoacyl-[acyl-carrier-protein] reductase (n-C6:0), EC 1.1.1.100
   3-Oxohexanoyl-[acyl-carrier protein] + H+ + NADPH <-> (R)-3-Hydroxyhexanoyl-[acyl-carrier protein] + NADP+  (cytosol)
   Genes: SINT_RS09640

74. 4-methyl-trans-pent-2-enoyl-ACPNAD+ oxidoreductase (A-specific), EC 1.3.1.9
   4-methyl-trans-pent-2-enoyl-ACP + H+ + NADH -> 4-methyl-pentanoyl-ACP + NAD+  (cytosol)
   Genes: SINT_RS00560

75. 4-methyl-pentanoyl-ACPmalonyl-[acyl-carrier-protein] C-acyltransferase (decarboxylating), EC 2.3.1.41
   4-methyl-pentanoyl-ACP + H+ + Malonyl-[acyl-carrier protein] -> 6-methyl-3-oxo-heptanoyl-ACP + acyl carrier protein + CO2  (cytosol)
   Genes: SINT_RS00680 and SINT_RS00675

76. 6-methyl-3-oxo-heptanoyl-ACPNADP+ oxidoreductase, EC 1.1.1.100
   6-methyl-3-oxo-heptanoyl-ACP + H+ + NADPH <-> 6-methyl-3-hydroxy-heptanoyl-ACP + NADP+  (cytosol)
   Genes: SINT_RS09640

77. enoyl-[acyl-carrier-protein] reductase (NADH) (n-C6:0), EC 1.3.1.9
   H+ + NADH + trans-Hex-2-enoyl-[acyl-carrier protein] -> Hexanoyl-ACP (n-C6:0ACP) + NAD+  (cytosol)
   Genes: SINT_RS00560

78. 3-oxoacyl-[acyl-carrier-protein] synthase (n-C8:0), EC 2.3.1.41
   H+ + Hexanoyl-ACP (n-C6:0ACP) + Malonyl-[acyl-carrier protein] -> 3-Oxooctanoyl-[acyl-carrier protein] + acyl carrier protein + CO2  (cytosol)
   Genes: SINT_RS00675 and SINT_RS00680

79. 3-oxoacyl-[acyl-carrier-protein] reductase (n-C8:0), EC 1.1.1.100
   3-Oxooctanoyl-[acyl-carrier protein] + H+ + NADPH <-> (R)-3-Hydroxyoctanoyl-[acyl-carrier protein] + NADP+  (cytosol)
   Genes: SINT_RS09640

80. 6-methyl-trans-hept-2-enoyl-ACPNAD+ oxidoreductase (A-specific), EC 1.3.1.9
   6-methyl-trans-hept-2-enoyl-ACP + H+ + NADH -> 6-methyl-heptanoyl-ACP + NAD+  (cytosol)
   Genes: SINT_RS00560

81. 6-methyl-heptanoyl-ACPmalonyl-[acyl-carrier-protein] C-acyltransferase (decarboxylating), EC 2.3.1.41
   6-methyl-heptanoyl-ACP + H+ + Malonyl-[acyl-carrier protein] -> 8-methyl-3-oxo-nonanoyl-ACP + acyl carrier protein + CO2  (cytosol)
   Genes: SINT_RS00675 and SINT_RS00680

82. 8-methyl-3-oxo-nonanoyl-ACPNADP+ oxidoreductase, EC 1.1.1.100
   8-methyl-3-oxo-nonanoyl-ACP + H+ + NADPH <-> 8-methyl-3-hydroxy-nonanoyl-ACP + NADP+  (cytosol)
   Genes: SINT_RS09640

83. enoyl-[acyl-carrier-protein] reductase (NADH) (n-C8:0), EC 1.3.1.9
   H+ + NADH + trans-Oct-2-enoyl-[acyl-carrier protein] -> NAD+ + Octanoyl-ACP (n-C8:0ACP)  (cytosol)
   Genes: SINT_RS00560

84. 3-oxoacyl-[acyl-carrier-protein] synthase (n-C10:0), EC 2.3.1.41
   H+ + Malonyl-[acyl-carrier protein] + Octanoyl-ACP (n-C8:0ACP) -> 3-Oxodecanoyl-[acyl-carrier protein] + acyl carrier protein + CO2  (cytosol)
   Genes: SINT_RS00680 and SINT_RS00675

85. 3-oxoacyl-[acyl-carrier-protein] reductase (n-C10:0), EC 1.1.1.100
   3-Oxodecanoyl-[acyl-carrier protein] + H+ + NADPH <-> (R)-3-Hydroxydecanoyl-[acyl-carrier protein] + NADP+  (cytosol)
   Genes: SINT_RS09640

86. 8-methyl-trans-non-2-enoyl-ACPNAD+ oxidoreductase (A-specific), EC 1.3.1.9
   8-methyl-trans-non-2-enoyl-ACP + H+ + NADH -> 8-methyl-nonanoyl-ACP + NAD+  (cytosol)
   Genes: SINT_RS00560

87. 8-methyl-nonanoyl-ACPmalonyl-[acyl-carrier-protein] C-acyltransferase (decarboxylating), EC 2.3.1.41
   8-methyl-nonanoyl-ACP + H+ + Malonyl-[acyl-carrier protein] -> 10-methyl-3-oxo-undecanoyl-ACP + acyl carrier protein + CO2  (cytosol)
   Genes: SINT_RS00680 and SINT_RS00675

88. 10-methyl-3-oxo-undecanoyl-ACPNADP+ oxidoreductase, EC 1.1.1.100
   10-methyl-3-oxo-undecanoyl-ACP + H+ + NADPH <-> 10-methyl-3-hydroxy-undecanoyl-ACP + NADP+  (cytosol)
   Genes: SINT_RS09640

89. 2-Methylprop-2-enoyl-CoA (2-Methylbut-2-enoyl-CoA), EC 4.2.1.17
   2-methylcrotonoyl-CoA(4-) + H2O <-> (2S,3S)-3-hydroxy-2-methylbutanoyl-CoA(4-)  (cytosol)
   Genes: SINT_RS01030

90. 3-hydroxyacyl-CoA dehydrogenase (2-Methylacetoacetyl-CoA), EC 1.1.1.35
   (2S,3S)-3-hydroxy-2-methylbutanoyl-CoA(4-) + NAD+ <-> 2-methylacetoacetyl-CoA(4-) + H+ + NADH  (cytosol)
   Genes: SINT_RS01030 and (SINT_RS01030 or SINT_RS13360)

91. Fatty-Acid- Coenzyme A Ligase (Tetradecanoate), EC 6.2.1.3
   ATP + CoA + tetradecanoate (n-C14:0) -> AMP + Diphosphate + Tetradecanoyl-CoA (n-C14:0CoA)  (cytosol)
   Genes: SINT_RS01040 or SINT_RS10095

92. C160 Fatty Acid Activation, EC 6.2.1.3
   ATP + CoA + Hexadecanoate (n-C16:0) -> AMP + Palmitoyl-CoA (n-C16:0CoA) + Diphosphate  (cytosol)
   Genes: SINT_RS01040 or SINT_RS10095

93. Fatty-Acid- Coenzyme A Ligase (Hexadecenoate)
   ATP + CoA + Hexadecenoate (n-C16:1) <-> AMP + Hexadecenoyl-CoA (n-C16:1CoA) + Diphosphate  (cytosol)
   Genes: SINT_RS01040 or SINT_RS10095

94. C180 Fatty Acid Activation, EC 6.2.1.3
   ATP + CoA + octadecanoate (n-C18:0) -> AMP + Diphosphate + Stearoyl-CoA (n-C18:0CoA)  (cytosol)
   Genes: SINT_RS10095 or SINT_RS01040

95. C181 Fatty Acid Activation, EC 6.2.1.3
   ATP + CoA + octadecenoate (n-C18:1) -> AMP + Octadecenoyl-CoA (n-C18:1CoA) + Diphosphate  (cytosol)
   Genes: SINT_RS01040 or SINT_RS10095

96. fatty-acid--CoA ligase (ANTEISO15), EC 6.2.1.3
   ATP + CoA + Fatty acid (Anteiso-C15:0) <-> fa4coa,Anteiso-C15:0 CoA Anteisopentadecanoyl-CoA + AMP + Diphosphate  (cytosol)
   Genes: SINT_RS01040 or SINT_RS10095

97. fatty-acid--CoA ligase (ANTEISO17), EC 6.2.1.3
   ATP + CoA + Fatty acid (Anteiso-C17:0) <-> fa12coa,Anteiso-C17:0 CoA Anteisoheptadecanoyl-CoA + AMP + Diphosphate  (cytosol)
   Genes: SINT_RS10095 or SINT_RS01040

98. fatty-acid--CoA ligase (ISO14), EC 6.2.1.3
   ATP + CoA + Fatty acid (Iso-C14:0) <-> AMP + fa1coa,Iso-C14:0 CoA Isotetradecanoyl-CoA + Diphosphate  (cytosol)
   Genes: SINT_RS10095 or SINT_RS01040

99. fatty-acid--CoA ligase (ISO15), EC 6.2.1.3
   ATP + CoA + Fatty acid (Iso-C15:0) <-> AMP + fa3coa,Iso-C15:0 CoA Isopentadecanoyl-CoA + Diphosphate  (cytosol)
   Genes: SINT_RS01040 or SINT_RS10095

100. fatty-acid--CoA ligase (ISO16), EC 6.2.1.3
   ATP + CoA + Fatty acid (iso-C16:0) <-> AMP + fa6coa,Iso-C16:0 CoA Isohexadecanoyl-CoA + Diphosphate  (cytosol)
   Genes: SINT_RS10095 or SINT_RS01040

101. fatty-acid--CoA ligase (ISO17), EC 6.2.1.3
   ATP + CoA + Fatty acid (Iso-C17:0) <-> AMP + fa11coa, Iso-C17:0 CoA Isoheptadecanoyl-CoA + Diphosphate  (cytosol)
   Genes: SINT_RS01040 or SINT_RS10095

102. 3-hydroxyacyl-CoA dehydrogenase (acetoacetyl-CoA), EC 1.1.1.35
   Acetoacetyl-CoA + H+ + NADH <-> (S)-3-hydroxybutanoyl-CoA(4-) + NAD+  (cytosol)
   Genes: SINT_RS01030 and (SINT_RS01030 or SINT_RS13360)

103. 3-hydroxyacyl-CoA dehydrogenase (3-oxohexanoyl-CoA), EC 1.1.1.35
   3-Oxohexanoyl-CoA + H+ + NADH <-> (S)-3-Hydroxyhexanoyl-CoA + NAD+  (cytosol)
   Genes: (SINT_RS01030 or SINT_RS13360) and SINT_RS01030

104. 3-hydroxyacyl-CoA dehydrogenase (3-oxooctanoyl-CoA), EC 1.1.1.35
   3-Oxooctanoyl-CoA + H+ + NADH <-> (S)-3-Hydroxyoctanoyl-CoA + NAD+  (cytosol)
   Genes: (SINT_RS01030 or SINT_RS13360) and SINT_RS01030

105. 3-hydroxyacyl-CoA dehydrogenase (3-oxodecanoyl-CoA), EC 1.1.1.35
   3-Oxodecanoyl-CoA + H+ + NADH <-> (S)-3-Hydroxydecanoyl-CoA + NAD+  (cytosol)
   Genes: (SINT_RS01030 or SINT_RS13360) and SINT_RS01030

106. 3-hydroxyacyl-CoA dehydrogenase (3-oxododecanoyl-CoA), EC 1.1.1.35
   3-Oxododecanoyl-CoA + H+ + NADH <-> (S)-3-Hydroxydodecanoyl-CoA + NAD+  (cytosol)
   Genes: SINT_RS01030 and (SINT_RS13360 or SINT_RS01030)

107. 3-hydroxyacyl-CoA dehydrogenase (3-oxotetradecanoyl-CoA), EC 1.1.1.35
   3-Oxotetradecanoyl-CoA + H+ + NADH <-> (S)-3-Hydroxytetradecanoyl-CoA + NAD+  (cytosol)
   Genes: SINT_RS01030 and (SINT_RS01030 or SINT_RS13360)

108. 3-hydroxyacyl-CoA dehydrogenase (3-oxohexadecanoyl-CoA), EC 1.1.1.35
   3-oxopalmitoyl-CoA(4-) + H+ + NADH <-> (S)-3-Hydroxyhexadecanoyl-CoA + NAD+  (cytosol)
   Genes: (SINT_RS13360 or SINT_RS01030) and SINT_RS01030

109. 3-hydroxyadipyl-CoA dehydrogenase (NADH), EC 1.1.1.35
   (3S)-3-Hydroxyadipyl-CoA + NAD+ -> H+ + NADH + 3-Oxoadipyl-CoA  (cytosol)
   Genes: (SINT_RS13360 or SINT_RS01030) and SINT_RS01030

110. beta-ketoacyl-ACP synthase, EC 2.3.1.41
   Acetyl-ACP + H+ + Malonyl-[acyl-carrier protein] -> acyl carrier protein + Acetoacetyl-ACP + CO2  (cytosol)
   Genes: SINT_RS00675 and SINT_RS00680

111. 3-oxoacyl-[acyl-carrier-protein] reductase (n-C4:0), EC 1.1.1.100
   Acetoacetyl-ACP + H+ + NADPH <-> (3R)-3-Hydroxyacyl-[acyl-carrier protein] + NADP+  (cytosol)
   Genes: SINT_RS09640